Coenzyme F420 biosynthesis in Kibdelosporangium phytohabitans

Class: Cofactor biosynthesis. Proteins placed by automatic annotation (unreviewed entries).

Member: phosphoenolpyruvate guanylyltransferase (EC 2.7.7.105). Genes: fbiD (AOZ06_45225, A0A0N9I0C0)
  phosphoenolpyruvate + GTP + H(+) = enolpyruvoyl-2-diphospho-5'-guanosine + diphosphate [RHEA:30519]
